MapMan bin: Chromatin organisation > post-translational histone modification > histone arginine methylation
Species: Triticum aestivum
Database: MapMan bin assignment (PLAZA 5.0)
Identifier: 12.3.4
Parent bin: Chromatin organisation > post-translational histone modification
Child terms with annotated genes: Chromatin organisation > post-translational histone modification > histone arginine methylation > histone methylase (PRMT1) (3); Chromatin organisation > post-translational histone modification > histone arginine methylation > histone methylase (PRMT4) (3); Chromatin organisation > post-translational histone modification > histone arginine methylation > TDRD3-TOP3B methyl-arginine reader complex (6)

Chromatin organisation > post-translational histone modification > histone arginine methylation > histone methylase (PRMT1) (3):
LOC123103556, LOC123111763, LOC123121328

Chromatin organisation > post-translational histone modification > histone arginine methylation > histone methylase (PRMT4) (3):
LOC123043753 LOC123187548 LOC123051615

Chromatin organisation > post-translational histone modification > histone arginine methylation > TDRD3-TOP3B methyl-arginine reader complex (6):
- LOC123060473 (tudor domain-containing protein 3)
- LOC123069023 (tudor domain-containing protein 3)
- LOC123077547 (tudor domain-containing protein 3)
- LOC123104259 (DNA topoisomerase 3-beta)
- LOC123112523 (DNA topoisomerase 3-beta)
- LOC123122023 (DNA topoisomerase 3-beta)
